Pathway: Taurine and hypotaurine metabolism - Tenacibaculum vairaonense
KEGG pathway tvai00430
Organism: Tenacibaculum vairaonense (Prokaryotes > Bacteria > Bacteroidota > Tenacibaculum)
Projected from a reference pathway through KEGG orthologs, so not all of it need apply to this organism.
Only part of this genome's gene assignments is listed here.
Class: Metabolism > Metabolism of other amino acids

[Reactions]
Taurine => 5-L-Glutamyl-taurine. (5-L-Glutamyl)-peptide + Taurine <=> Peptide + 5-L-Glutamyl-taurine (R01687, EC 2.3.2.2). Catalysed by gamma-glutamyltranspeptidase / glutathione hydrolase: ggt (T19A02B_1117).
